# RNA biosynthesis > RNA polymerase II-dependent transcription > transcription co-activation > MEDIATOR complex > head module > component MED18

Organism: Anthoceros agrestis
Source: MapMan bin assignment (PLAZA 5.0)

Genes assigned to this bin (1):
- AagrBONN_evm.TU.Sc2ySwM_362.1720

Identifier: 15.3.4.4.1.5
Parent bin: RNA biosynthesis > RNA polymerase II-dependent transcription > transcription co-activation > MEDIATOR complex > head module
